Chorismate biosynthesis in Nitrincola iocasae

Class: Metabolic intermediate biosynthesis. Proteins placed by automatic annotation (unreviewed entries).

Sub-pathway: chorismate from D-erythrose 4-phosphate and phosphoenolpyruvate
Step 1 of 7: 3-deoxy-7-phosphoheptulonate synthase (EC 2.5.1.54). Genes: F5I99_07055 (A0A5J6LCW8)
  D-erythrose 4-phosphate + phosphoenolpyruvate + H2O = 7-phospho-2-dehydro-3-deoxy-D-arabino-heptonate + phosphate [RHEA:14717]
Step 2 of 7: 3-dehydroquinate synthase (EC 4.2.3.4). Genes: aroB (F5I99_01375, A0A5J6LJ07)
  7-phospho-2-dehydro-3-deoxy-D-arabino-heptonate = 3-dehydroquinate + phosphate [RHEA:21968]
Step 3 of 7: 3-dehydroquinate dehydratase (EC 4.2.1.10). Genes: aroQ (F5I99_03195, A0A5J6LAL6)
  3-dehydroquinate = 3-dehydroshikimate + H2O [RHEA:21096]
Step 4 of 7: shikimate dehydrogenase (NADP(+)) (EC 1.1.1.25). Genes: aroE (F5I99_00095, A0A5J6LJE7)
  shikimate + NADP(+) = 3-dehydroshikimate + NADPH + H(+) [RHEA:17737]
Step 5 of 7: shikimate kinase (EC 2.7.1.71). Genes: aroK (F5I99_01370, A0A5J6LIP8)
  shikimate + ATP = 3-phosphoshikimate + ADP + H(+) [RHEA:13121]
Step 6 of 7: 3-phosphoshikimate 1-carboxyvinyltransferase (EC 2.5.1.19). Genes: aroA (F5I99_05700, A0A5J6LBR9)
  3-phosphoshikimate + phosphoenolpyruvate = 5-O-(1-carboxyvinyl)-3-phosphoshikimate + phosphate [RHEA:21256]
Step 7 of 7: chorismate synthase (EC 4.2.3.5). Genes: aroC (F5I99_11085, A0A5J6LEH7)
  5-O-(1-carboxyvinyl)-3-phosphoshikimate = chorismate + phosphate [RHEA:21020]
